N-acetylmuramate degradation in Amycolatopsis echigonensis

Class: Amino-sugar metabolism. Proteins placed by automatic annotation (unreviewed entries).

Member: N-acetylmuramic acid 6-phosphate etherase (EC 4.2.1.126). Genes: murQ (ATK30_4338, A0A2N3WHZ0)
  N-acetyl-D-muramate 6-phosphate + H2O = N-acetyl-D-glucosamine 6-phosphate + (R)-lactate [RHEA:26410]
